A KEGG organism pathway
Organism: Passer montanus (Eurasian tree sparrow) (Eukaryotes > Animals > Birds > Passeriformes)
The steps and any description are KEGG's general ones. This genome's genes are matched to them by orthology.

[Reaction sequence 1 (genes listed for only part of it)]
1) UDP-N-acetyl-alpha-D-glucosamine => N-Acetyl-D-mannosamine. UDP-N-acetyl-alpha-D-glucosamine + H2O <=> N-Acetyl-D-mannosamine + UDP (R00414, EC 3.2.1.183). Catalysed by bifunctional UDP-N-acetylglucosamine 2-epimerase / N-acetylmannosamine kinase: GNE (120509491).
2) N-Acetyl-D-mannosamine => N-Acetyl-D-mannosamine 6-phosphate. ATP + N-Acetyl-D-mannosamine <=> ADP + N-Acetyl-D-mannosamine 6-phosphate (R02705, EC 2.7.1.60). Catalysed by bifunctional UDP-N-acetylglucosamine 2-epimerase / N-acetylmannosamine kinase: GNE.
3) N-Acetyl-D-mannosamine 6-phosphate <=> N-Acetylneuraminate 9-phosphate. N-Acetylneuraminate 9-phosphate + Orthophosphate <=> N-Acetyl-D-mannosamine 6-phosphate + Phosphoenolpyruvate + H2O (R04435, EC 2.5.1.56, 2.5.1.57). Catalysed by sialic acid synthase: NANS (120509468).
4) N-Acetylneuraminate 9-phosphate => N-Acetylneuraminate. N-Acetylneuraminate 9-phosphate + H2O <=> N-Acetylneuraminate + Orthophosphate (R01805, EC 3.1.3.29). Catalysed by N-acylneuraminate-9-phosphatase: NANP (120506927).
5) N-Acetylneuraminate <=> CMP-N-acetylneuraminate. CTP + N-Acetylneuraminate <=> Diphosphate + CMP-N-acetylneuraminate (R01117, EC 2.7.7.43). Catalysed by N-acylneuraminate/3-deoxy-D-glycero-D-galacto-nononate cytidylyltransferase: CMAS (120507577).
6) CMP-N-acetylneuraminate => CMP-N-glycoloylneuraminate. Reaction R01115. No gene is listed for this step.

[Reaction sequence 2]
1) GDP-mannose => GDP-4-dehydro-6-deoxy-D-mannose. GDP-mannose <=> GDP-4-dehydro-6-deoxy-D-mannose + H2O (R00888, EC 4.2.1.47). Catalysed by GDPmannose 4,6-dehydratase: GMDS (120497249).
2) GDP-4-dehydro-6-deoxy-D-mannose => GDP-L-fucose. GDP-L-fucose + NADP+ <=> GDP-4-dehydro-6-deoxy-D-mannose + NADPH + H+ (R05692, EC 1.1.1.271). Catalysed by GDP-L-fucose synthase: GFUS (120504715).

[Further reactions]
- UDP-glucose => UDP-glucuronate. UDP-glucose + H2O + 2 NAD+ <=> UDP-glucuronate + 2 NADH + 2 H+ (R00286, EC 1.1.1.22). Catalysed by UDPglucose 6-dehydrogenase: UGDH (120497474).
- dTDP-glucose => dTDP-4-oxo-6-deoxy-D-glucose. dTDP-glucose <=> dTDP-4-oxo-6-deoxy-D-glucose + H2O (R06513, EC 4.2.1.46). Catalysed by dTDP-glucose 4,6-dehydratase: TGDS (120512328).
- D-Mannose 6-phosphate => 3-Deoxy-D-glycero-D-galacto-non-2-ulopyranosonate 9-phosphate. Phosphoenolpyruvate + D-Mannose 6-phosphate + H2O <=> 3-Deoxy-D-glycero-D-galacto-non-2-ulopyranosonate 9-phosphate + Orthophosphate (R11439, EC 2.5.1.132). Catalysed by sialic acid synthase: NANS.
- 3-Deoxy-D-glycero-D-galacto-non-2-ulopyranosonate => CMP-3-deoxy-D-glycero-D-galacto-non-2-ulopyranosonate. CTP + 3-Deoxy-D-glycero-D-galacto-non-2-ulopyranosonate <=> Diphosphate + CMP-3-deoxy-D-glycero-D-galacto-non-2-ulopyranosonate (R11441, EC 2.7.7.92). Catalysed by N-acylneuraminate/3-deoxy-D-glycero-D-galacto-nononate cytidylyltransferase: CMAS.
- D-Mannose 1-phosphate <=> GDP-mannose. GTP + D-Mannose 1-phosphate <=> Diphosphate + GDP-mannose (R00885, EC 2.7.7.13). Catalysed by mannose-1-phosphate guanylyltransferase: GMPPB (120495758), GMPPA (120496847).
- N-Glycoloyl-neuraminate <=> CMP-N-glycoloylneuraminate. CTP + N-Glycoloyl-neuraminate <=> Diphosphate + CMP-N-glycoloylneuraminate (R04215, EC 2.7.7.43). Catalysed by N-acylneuraminate/3-deoxy-D-glycero-D-galacto-nononate cytidylyltransferase: CMAS.
- Ferricytochrome b5 => Ferrocytochrome b5. NADH + 2 Ferricytochrome b5 <=> NAD+ + 2 Ferrocytochrome b5 + H+ (R00100, EC 1.6.2.2). Catalysed by cytochrome-b5 reductase: CYB5R5 (120503231), 120507493, 120509863, 120511302.
- N-Acetylneuraminate => N-Acetyl-D-mannosamine. N-Acetylneuraminate <=> N-Acetyl-D-mannosamine + Pyruvate (R01811, EC 4.1.3.3). Catalysed by N-acetylneuraminate lyase: NPL (120510489).
- D-Glucose 1-phosphate <=> UDP-glucose. UTP + D-Glucose 1-phosphate <=> Diphosphate + UDP-glucose (R00289, EC 2.7.7.9). Catalysed by UTP--glucose-1-phosphate uridylyltransferase: UGP2 (120506916).
- N-Acetyl-alpha-D-glucosamine 1-phosphate => UDP-N-acetyl-alpha-D-glucosamine. UTP + N-Acetyl-alpha-D-glucosamine 1-phosphate <=> Diphosphate + UDP-N-acetyl-alpha-D-glucosamine (R00416, EC 2.7.7.23). Catalysed by UDP-N-acetylglucosamine/UDP-N-acetylgalactosamine diphosphorylase: UAP1L1 (120507337).

Name of this pathway: O-Antigen nucleotide sugar biosynthesis - Passer montanus (Eurasian tree sparrow)
KEGG pathway pmoa00541
Class: Metabolism > Glycan biosynthesis and metabolism

[Modules complete in this genome]
- CMP-Neu5Ac/Neu5Gc biosynthesis, animals, UDP-GlcNAc => CMP-Neu5Ac => CMP-Neu5Gc (M00955)
- GDP-L-Fuc biosynthesis, GDP-Man => GDP-L-Fuc (M01016)
